A KEGG organism pathway
Organism: Bacillus anthracis H9401 (Prokaryotes > Bacteria > Bacilli > Bacillus)
Projected from a reference pathway through KEGG orthologs, so not all of it need apply to this organism.

Reaction sequence 1
(1) D-Fructose 6-phosphate => D-Glucosamine 6-phosphate. L-Glutamine + D-Fructose 6-phosphate <=> L-Glutamate + D-Glucosamine 6-phosphate (R00768, EC 2.6.1.16). Catalysed by glutamine---fructose-6-phosphate transaminase (isomerizing): H9401_0151.
(2) D-Glucosamine 6-phosphate <=> alpha-D-Glucosamine 1-phosphate. alpha-D-Glucosamine 1-phosphate <=> D-Glucosamine 6-phosphate (R02060, EC 5.4.2.10). Catalysed by phosphoglucosamine mutase: H9401_0150.
(3) alpha-D-Glucosamine 1-phosphate => N-Acetyl-alpha-D-glucosamine 1-phosphate. Acetyl-CoA + alpha-D-Glucosamine 1-phosphate <=> CoA + N-Acetyl-alpha-D-glucosamine 1-phosphate (R05332, EC 2.3.1.157). Catalysed by bifunctional UDP-N-acetylglucosamine pyrophosphorylase / glucosamine-1-phosphate N-acetyltransferase: H9401_0044.
(4) N-Acetyl-alpha-D-glucosamine 1-phosphate => UDP-N-acetyl-alpha-D-glucosamine. UTP + N-Acetyl-alpha-D-glucosamine 1-phosphate <=> Diphosphate + UDP-N-acetyl-alpha-D-glucosamine (R00416, EC 2.7.7.23). Catalysed by bifunctional UDP-N-acetylglucosamine pyrophosphorylase / glucosamine-1-phosphate N-acetyltransferase: H9401_0044.
(5) UDP-N-acetyl-alpha-D-glucosamine => UDP-N-acetyl-3-(1-carboxyvinyl)-D-glucosamine. Phosphoenolpyruvate + UDP-N-acetyl-alpha-D-glucosamine <=> UDP-N-acetyl-3-(1-carboxyvinyl)-D-glucosamine + Orthophosphate (R00660, EC 2.5.1.7). Catalysed by UDP-N-acetylglucosamine 1-carboxyvinyltransferase: H9401_5273, H9401_5320.
(6) UDP-N-acetyl-3-(1-carboxyvinyl)-D-glucosamine => UDP-N-acetylmuramate. UDP-N-acetylmuramate + NAD+ <=> UDP-N-acetyl-3-(1-carboxyvinyl)-D-glucosamine + NADH + H+ (R03191, EC 1.3.1.98). Catalysed by UDP-N-acetylmuramate dehydrogenase: H9401_3859, H9401_5069. Alternatively: UDP-N-acetylmuramate + NADP+ <=> UDP-N-acetyl-3-(1-carboxyvinyl)-D-glucosamine + NADPH + H+ (R03192, EC 1.3.1.98). Catalysed by UDP-N-acetylmuramate dehydrogenase: H9401_3859, H9401_5069.

Reaction sequence 2
(1) alpha-D-Glucose => alpha-D-Glucose 6-phosphate. ATP + alpha-D-Glucose <=> ADP + alpha-D-Glucose 6-phosphate (R01786, EC 2.7.1.2). Catalysed by glucokinase: H9401_4280.
(2) alpha-D-Glucose 6-phosphate <=> D-Glucose 1-phosphate. D-Glucose 1-phosphate <=> alpha-D-Glucose 6-phosphate (R00959, EC 5.4.2.2). Catalysed by phosphoglucomutase: H9401_4919.
(3) D-Glucose 1-phosphate <=> UDP-glucose. UTP + D-Glucose 1-phosphate <=> Diphosphate + UDP-glucose (R00289, EC 2.7.7.9). Catalysed by UTP--glucose-1-phosphate uridylyltransferase: H9401_4918, H9401_5600.

Reaction sequence 3 (genes listed for only part of it)
(1) D-Mannose => D-Mannose 6-phosphate. Reaction R01326. No gene is listed for this step.
(2) D-Mannose 6-phosphate <=> D-Mannose 1-phosphate (R01818, EC 5.4.2.8). Catalysed by mannose-1-phosphate guanylyltransferase / phosphomannomutase: H9401_4284.
(3) D-Mannose 1-phosphate <=> GDP-mannose. GTP + D-Mannose 1-phosphate <=> Diphosphate + GDP-mannose (R00885, EC 2.7.7.13). Catalysed by mannose-1-phosphate guanylyltransferase / phosphomannomutase: H9401_4284.

Further reactions
- 1,6-Anhydro-N-acetyl-beta-muramate => N-Acetylmuramic acid 6-phosphate. ATP + 1,6-Anhydro-N-acetyl-beta-muramate + H2O <=> ADP + N-Acetylmuramic acid 6-phosphate (R12755, EC 2.7.1.170). Catalysed by anhydro-N-acetylmuramic acid kinase: H9401_2342.
- UDP-glucose => UDP-glucuronate. UDP-glucose + H2O + 2 NAD+ <=> UDP-glucuronate + 2 NADH + 2 H+ (R00286, EC 1.1.1.22). Catalysed by UDPglucose 6-dehydrogenase: H9401_5182, H9401_5601.
- UDP-glucose <=> UDP-alpha-D-galactose (R00291, EC 5.1.3.2). Catalysed by UDP-glucose 4-epimerase: H9401_0261, H9401_5247, H9401_5443.
- D-Glucosamine 6-phosphate => D-Fructose 6-phosphate. D-Glucosamine 6-phosphate + H2O <=> D-Fructose 6-phosphate + Ammonia (R00765, EC 3.5.99.6). Catalysed by glucosamine-6-phosphate deaminase: H9401_4073.
- UDP-N-acetyl-alpha-D-glucosamine <=> UDP-N-acetyl-D-mannosamine (R00420, EC 5.1.3.14). Catalysed by UDP-N-acetylglucosamine 2-epimerase (non-hydrolysing): H9401_5181, H9401_5251.
- Chitin => N-Acetyl-D-glucosamine. Chitin + H2O <=> N-Acetyl-D-glucosamine + Chitin (R01206, EC 3.2.1.14). Catalysed by chitinase: H9401_0364, H9401_3668.
- N-Acetyl-D-glucosamine 6-phosphate => D-Glucosamine 6-phosphate. N-Acetyl-D-glucosamine 6-phosphate + H2O <=> D-Glucosamine 6-phosphate + Acetate (R02059, EC 3.5.1.25). Catalysed by N-acetylglucosamine-6-phosphate deacetylase: H9401_4074.
- N-Acetyl-D-glucosamine => N-Acetyl-D-glucosamine 6-phosphate. Protein N(pi)-phospho-L-histidine + N-Acetyl-D-glucosamine <=> Protein histidine + N-Acetyl-D-glucosamine 6-phosphate (R05199, EC 2.7.1.193). Catalysed by sugar PTS system EIIA component: H9401_5306; N-acetylglucosamine PTS system EIICBA or EIICB component: H9401_0473.
- Chitin => Chitobiose. Chitin + H2O <=> Chitobiose + Chitin (R02334, EC 3.2.1.14). Catalysed by chitinase: H9401_0364, H9401_3668.
- N-Acetylmuramic acid 6-phosphate <=> N-Acetyl-D-glucosamine 6-phosphate. (R)-Lactate + N-Acetyl-D-glucosamine 6-phosphate <=> N-Acetylmuramic acid 6-phosphate + H2O (R08555, EC 4.2.1.126). Catalysed by N-acetylmuramic acid 6-phosphate etherase: H9401_0785.
- N-Acetylmuramate => N-Acetylmuramic acid 6-phosphate. N-Acetylmuramate + Protein N(pi)-phospho-L-histidine <=> N-Acetylmuramic acid 6-phosphate + Protein histidine (R08559, EC 2.7.1.192). Catalysed by sugar PTS system EIIA component: H9401_5306.
- alpha-D-Glucose 6-phosphate <=> beta-D-Fructose 6-phosphate (R02740, EC 5.3.1.9). Catalysed by glucose-6-phosphate isomerase: H9401_4897.
- alpha-D-Glucose 6-phosphate <=> D-Fructose 6-phosphate (R13199, EC 5.3.1.9). Catalysed by glucose-6-phosphate isomerase: H9401_4897.
- D-Glucose 1-phosphate <=> ADP-glucose. ATP + D-Glucose 1-phosphate <=> Diphosphate + ADP-glucose (R00948, EC 2.7.7.27). Catalysed by glucose-1-phosphate adenylyltransferase: H9401_4890, H9401_4891.
- D-Glucose 1-phosphate => dTDP-glucose. dTTP + D-Glucose 1-phosphate <=> Diphosphate + dTDP-glucose (R02328, EC 2.7.7.24). Catalysed by glucose-1-phosphate thymidylyltransferase: H9401_1154.
- D-Fructose => D-Fructose 6-phosphate. ATP + D-Fructose <=> ADP + D-Fructose 6-phosphate (R00760, EC 2.7.1.4). Catalysed by fructokinase: H9401_0718.
- D-Glucose => alpha-D-Glucose 6-phosphate. Protein N(pi)-phospho-L-histidine + D-Glucose <=> Protein histidine + alpha-D-Glucose 6-phosphate (R02738, EC 2.7.1.199). Catalysed by sugar PTS system EIIA component: H9401_5306; glucose PTS system EIICBA or EIICB component: H9401_4069.

Name of this pathway: Amino sugar and nucleotide sugar metabolism - Bacillus anthracis H9401
KEGG pathway bax00520
Class: Metabolism > Glycan biosynthesis and metabolism

Modules complete in this genome
- UDP-Glc biosynthesis, Glc => UDP-Glc (M00549)
- UDP-GlcNAc biosynthesis, prokaryotes, Fru-6P => UDP-GlcNAc (M00909)
- UDP-MurNAc biosynthesis, Fru-6P => UDP-MurNAc (M00995)
